Organism: Panthera leo. Proteins placed by automatic annotation (unreviewed entries).

Member: N-acetylglucosaminylphosphatidylinositol deacetylase (EC 3.5.1.89). Genes: ENSPLOG00000020390.1 (A0A8C8Y6Q1)
  a 6-(N-acetyl-alpha-D-glucosaminyl)-1-(1,2-diacyl-sn-glycero-3-phospho)-1D-myo-inositol + H2O = a 6-(alpha-D-glucosaminyl)-1-(1,2-diacyl-sn-glycero-3-phospho)-1D-myo-inositol + acetate [RHEA:11660]
Member: phosphatidylinositol N-acetylglucosaminyltransferase (EC 2.4.1.198). Genes: ENSPLOG00000022309.1 (A0A8C8YAL4)
  a 1,2-diacyl-sn-glycero-3-phospho-(1D-myo-inositol) + UDP-N-acetyl-alpha-D-glucosamine = a 6-(N-acetyl-alpha-D-glucosaminyl)-1-(1,2-diacyl-sn-glycero-3-phospho)-1D-myo-inositol + UDP + H(+) [RHEA:14789]
Other members. Genes: PIGF (A0A8C8WL67), PIGW (A0A8C8WV85), PIGG (A0A8C8WVX0), PIGK (A0A8C8X1W1), PIGP (A0A8C8X4B5), PIGV (A0A8C8X860), PIGS (A0A8C8X9R4), PIGH (A0A8C8XGM8), PIGC (A0A8C8XL32), PIGN (A0A8C8XL49), ENSPLOG00000013960.1 (A0A8C8XLF0), ENSPLOG00000017369.1 (A0A8C8XUT5), ENSPLOG00000017975.1 (A0A8C8XWL8), ENSPLOG00000019076.1 (A0A8C8Y212), ENSPLOG00000020390.1 (A0A8C8Y6R1)

Pathway: glycosylphosphatidylinositol-anchor biosynthesis (glycolipid biosynthesis) in Panthera leo.
